L-tryptophan biosynthesis in Gilliamella apis

Class: Amino-acid biosynthesis. Proteins placed by automatic annotation (unreviewed entries).

Sub-pathway: L-tryptophan from chorismate
Step 1 of 5: anthranilate synthase (EC 4.1.3.27). Genes: DKK78_08985 (A0A2V4DMB5)
  chorismate + L-glutamine = anthranilate + pyruvate + L-glutamate + H(+) [RHEA:21732]
Step 2 of 5: anthranilate phosphoribosyltransferase (EC 2.4.2.18). Genes: trpD (DKK78_08980, A0A2V4DR50)
  N-(5-phospho-beta-D-ribosyl)anthranilate + diphosphate = 5-phospho-alpha-D-ribose 1-diphosphate + anthranilate [RHEA:11768]
Step 4 of 5: indole-3-glycerol-phosphate synthase (EC 4.1.1.48); phosphoribosylanthranilate isomerase (EC 5.3.1.24). Genes: trpC (DKK78_08975, A0A2V4DLU3)
  1-(2-carboxyphenylamino)-1-deoxy-D-ribulose 5-phosphate + H(+) = (1S,2R)-1-C-(indol-3-yl)glycerol 3-phosphate + CO2 + H2O [RHEA:23476]
  N-(5-phospho-beta-D-ribosyl)anthranilate = 1-(2-carboxyphenylamino)-1-deoxy-D-ribulose 5-phosphate [RHEA:21540]
Step 5 of 5: tryptophan synthase (EC 4.2.1.20). Genes: trpB (DKK78_08970, A0A2V4DPG1), trpA (DKK78_08965, A0A2V4E8Q3)
  (1S,2R)-1-C-(indol-3-yl)glycerol 3-phosphate + L-serine = D-glyceraldehyde 3-phosphate + L-tryptophan + H2O [RHEA:10532]
